Pathway: Nicotinate and nicotinamide metabolism - Liquorilactobacillus nagelii
KEGG pathway lng00760
Organism: Liquorilactobacillus nagelii (Prokaryotes > Bacteria > Bacilli > Liquorilactobacillus)
The steps and any description are KEGG's general ones. This genome's genes are matched to them by orthology.
Class: Metabolism > Metabolism of cofactors and vitamins

[Reactions]
Nicotinate D-ribonucleotide <=> Deamino-NAD+. ATP + Nicotinate D-ribonucleotide <=> Diphosphate + Deamino-NAD+ (R03005, EC 2.7.7.18). Catalysed by nicotinate-nucleotide adenylyltransferase: nadD (BSQ50_07450).
Deamino-NAD+ => NAD+. ATP + Deamino-NAD+ + Ammonia <=> AMP + Diphosphate + NAD+ (R00189, EC 6.3.1.5). Catalysed by NAD+ synthase: BSQ50_02075.
Succinate semialdehyde => Succinate. Succinate semialdehyde + NAD+ + H2O <=> Succinate + NADH + H+ (R00713, EC 1.2.1.16). Catalysed by succinate-semialdehyde dehydrogenase / glutarate-semialdehyde dehydrogenase: BSQ50_00430, BSQ50_11430.
Succinate semialdehyde => Succinate. Succinate semialdehyde + NADP+ + H2O <=> Succinate + NADPH + H+ (R00714, EC 1.2.1.16, 1.2.1.79). Catalysed by succinate-semialdehyde dehydrogenase / glutarate-semialdehyde dehydrogenase: BSQ50_00430, BSQ50_11430.
Nicotinate D-ribonucleotide <=> Nicotinate. Nicotinate D-ribonucleotide + Diphosphate + ADP + Orthophosphate <=> Nicotinate + 5-Phospho-alpha-D-ribose 1-diphosphate + ATP + H2O + H+ (R01724, EC 6.3.4.21). Catalysed by nicotinate phosphoribosyltransferase: BSQ50_02565.
Nicotinamide D-ribonucleotide <=> NAD+. ATP + Nicotinamide D-ribonucleotide <=> Diphosphate + NAD+ (R00137, EC 2.7.7.18). Catalysed by nicotinate-nucleotide adenylyltransferase: nadD.
NAD+ => NADP+. ATP + NAD+ <=> ADP + NADP+ (R00104, EC 2.7.1.23). Catalysed by NAD+ kinase: BSQ50_02760.
NAD+ => Nicotinamide. NAD+ + Histone N6-acetyl-L-lysine + H2O <=> Nicotinamide + Histone-L-lysine + O-Acetyl-ADP-ribose + H+ (R10633, EC 2.3.1.286). Catalysed by NAD-dependent protein deacetylase/lipoamidase: BSQ50_01730.
NAD+ => Nicotinamide. NAD+ + Protein N6-acetyl-L-lysine + H2O <=> Nicotinamide + Protein lysine + O-Acetyl-ADP-ribose + H+ (R10634, EC 2.3.1.286). Catalysed by NAD-dependent protein deacetylase/lipoamidase: BSQ50_01730.

[Compounds on the reference map, across all species]
NAD+; NADP+; Pyruvate; Succinate; L-Aspartate; Glycerone phosphate; Fumarate; Nicotinamide; Propanoate; Succinate semialdehyde; Nicotinate; 4-Aminobutanoate; Nicotinamide D-ribonucleotide; Nicotine; Deamino-NAD+; 2,3-Dimethylmaleate; 6-Hydroxynicotinate; (S)-6-Hydroxynicotine; 2,5-Dihydroxypyridine; Nicotinate D-ribonucleotide; 6-Hydroxypseudooxynicotine; Maleic acid; Maleamate; Methylitaconate; 1-Methylnicotinamide; 2-Methyleneglutarate; (R)-6-Hydroxynicotine; 2,6-Dihydroxypyridine; Nicotinamide-beta-riboside; 2,3,6-Trihydroxypyridine; (2R,3S)-2,3-Dimethylmalate; Quinolinate; 6-Oxo-1,4,5,6-tetrahydronicotinate; Nicotinurate; Iminoaspartate; Nicotinate D-ribonucleoside; N1-Methyl-2-pyridone-5-carboxamide; N1-Methyl-4-pyridone-5-carboxamide; 1-Methylpyrrolinium; 2,6-Dihydroxynicotinate; 2,6-Dihydroxypseudooxynicotine; 4-Methylaminobutyrate; 2,6-Dihydroxy-N-methylmyosmine; Blue pigment; 2-Formylglutarate; (R)-Nicotine; (S)-2-(Hydroxymethyl)glutarate; N-Formylmaleamic acid; 4-Oxo-1-(3-pyridyl)-1-butanone; 3-Succinoylpyridine; 6-Hydroxy-3-succinoylpyridine; Pseudooxynicotine; 3,3'-Bipyridine-2,2',5,5',6,6'-hexol; 5-(N-Methyl-4,5-dihydro-1H-pyrrol-2-yl)pyridin-2-ol; N-Methylmyosmine

[Related pathways]
Citrate cycle (TCA cycle); Alanine, aspartate and glutamate metabolism; Tryptophan metabolism; Pyruvate metabolism; C5-Branched dibasic acid metabolism
